Type II secretion/Type IV pili in Sphaerotilus sulfidivorans D-507

Genome GCF_008329925.1 (Betaproteobacteria); 22 of 27 orthologous groups present.

- FimT, Type IV pilus assembly protein FimT or FimU (COG4970): EWH46_RS06600 (WP_149503212.1, 226 aa), EWH46_RS11180 (WP_180692746.1, 191 aa), EWH46_RS13910 (WP_244954312.1, 171 aa)
- GspD, Type II/type III secretion systems/type IV pilus secretin GspD/PulD/PilQ/YscC/InvG/EscC/HrcC,GspD/ SctC family (COG1450): EWH46_RS13945 (WP_244954314.1, 746 aa)
- GspE, Type II secretion system/type IV pilus assembly ATPase GspE/PulE/PilB (COG2804): EWH46_RS02620 (WP_244954407.1, 576 aa), EWH46_RS03685 (WP_149502714.1, 859 aa), EWH46_RS07080 (WP_244954510.1, 586 aa), EWH46_RS07925 (WP_149503436.1, 505 aa), EWH46_RS13950 (WP_149504427.1, 471 aa)
- GspF, Type II secretion system/type IV pilus membrane platform protein GspF/PulF/PilC (COG1459): EWH46_RS02615 (WP_149502533.1, 408 aa), EWH46_RS13955 (WP_149504428.1, 408 aa)
- GspL, Type II secretion system/type IV pilus alignment protein GspL/PulL/PilM (COG4972): EWH46_RS13830 (WP_149504408.1, 359 aa)
- GspM, Type II secretion system/type IV pilus alignment protein GspM/PulM/PilN (COG3166): EWH46_RS13825 (WP_149504407.1, 215 aa)
- GspN, Type II secretion system protein GspN/PulN (COG6001): EWH46_RS13940 (WP_149504425.1, 308 aa)
- GspO, Type II secretion system/type IV prepilin peptidase GspO/PulO/PilD (COG1989): EWH46_RS14450 (WP_149504512.1, 290 aa)
- GspO, Type II secretion system/type IV prepilin peptidase GspO/PulO/PilD (COG2165): EWH46_RS10975 (WP_149503945.1, 166 aa), EWH46_RS13905 (WP_037481015.1, 144 aa), EWH46_RS13915 (WP_149504421.1, 121 aa)
- ComE, Type II secretion system/DNA uptake membrane channel ComE/HofQ (COG4796): EWH46_RS13810 (WP_149504404.1, 735 aa)
- PulJ, Type II secretion system protein PulJ/XcpW (COG4795): EWH46_RS13920 (WP_149504422.1, 248 aa)
- PilO, Type II secretion system/type IV pilus alignment protein PilO (COG3167): EWH46_RS13820 (WP_149504406.1, 246 aa)
- FimV, Type IV pilus assembly protein FimV (COG3170): EWH46_RS05875 (WP_149503092.1, 887 aa)
- PilA, Type IV pilus major pilin PilA (COG4969): EWH46_RS20535 (WP_276528788.1, 154 aa), EWH46_RS20820 (WP_149505346.1, 158 aa)
- PilE, Type IV pilus minor pilin/pseudopilin PilE (COG4968): EWH46_RS06435 (WP_180692843.1, 157 aa), EWH46_RS06605 (WP_149503213.1, 160 aa), EWH46_RS11265 (WP_149503998.1, 149 aa), EWH46_RS20490 (WP_149503977.1, 144 aa)
- PilF, Type IV pilus assembly pilotin PilF, contains TPR repeats (COG3063): EWH46_RS06755 (WP_244954457.1, 289 aa), EWH46_RS12630 (WP_149504221.1, 1435 aa)
- PilJ, PilJ domain of type IV pilus chemoreceptor PilJ (COG6004): EWH46_RS01550 (WP_149502354.1, 771 aa), EWH46_RS11565 (WP_149504046.1, 424 aa), EWH46_RS19720 (WP_149505694.1, 919 aa)
- PilT, Type IV pilus retraction ATPase PilT/PilU (COG2805): EWH46_RS11805 (WP_149504086.1, 347 aa)
- PilV, Type IV pilus minor pilin/pseudopilin PilV (COG4967): EWH46_RS06595 (WP_149503211.1, 166 aa), EWH46_RS11175 (WP_149503981.1, 163 aa), EWH46_RS11275 (WP_244954282.1, 142 aa)
- PilW, Type IV pilus minor pilin/pseudopilin PilW (COG4966): EWH46_RS06430 (WP_149503182.1, 235 aa), EWH46_RS06590 (WP_180692842.1, 403 aa), EWH46_RS11170 (WP_180692755.1, 342 aa), EWH46_RS11280 (WP_149505276.1, 408 aa)
- PilX, Type IV pilus assembly protein PilX (COG4726): EWH46_RS06585 (WP_180692841.1, 225 aa), EWH46_RS11165 (WP_220786185.1, 200 aa)
- PilY1, Type IV pilus tip-associated adhesin PilY1 (COG3419): EWH46_RS06580 (WP_149503208.1, 1151 aa), EWH46_RS11160 (WP_149503978.1, 981 aa), EWH46_RS11290 (WP_149504001.1, 1359 aa)
Not found in this genome: EpsS (COG6003), GspC (COG3031), GspS (COG6002), PilX2 (COG6006), PilY2 (COG6005)
